Organism: Oryza sativa ssp. japonica
Source: MapMan bin assignment (PLAZA 5.0)

Genes assigned to this bin (2):
- Os02g0131600
- LOC4329408 (mitochondrial import receptor subunit TOM9-2)

MapMan bin: Protein translocation > mitochondrion > outer mitochondrion membrane TOM translocation system > component Tom22
Identifier: 23.2.1.4
Parent bin: Protein translocation > mitochondrion > outer mitochondrion membrane TOM translocation system
